Organism: Barnesiella viscericola DSM 18177 C46, genome GCF_000512915.1 (Bacteroidota); 5 of 6 orthologous groups of one pathway present.

- GdhA, Glutamate dehydrogenase (COG0334; EC 1.4.1.2;EC 1.4.1.4): BARVI_RS02600 (WP_025277730.1, 444 aa), BARVI_RS08505 (WP_025278824.1, 444 aa)
  L-glutamate + NAD(+) + H2O = 2-oxoglutarate + NH4(+) + NADH + H(+); L-glutamate + NADP(+) + H2O = 2-oxoglutarate + NH4(+) + NADPH + H(+)
- GltB1, Glutamate synthase domain 1 (COG0067; EC 1.4.1.13): BARVI_RS00295 (WP_025277293.1, 1505 aa)
  2 L-glutamate + NADP(+) = L-glutamine + 2-oxoglutarate + NADPH + H(+)
- GltB2, Glutamate synthase domain 2 (COG0069; EC 1.4.1.13): BARVI_RS00295 (WP_025277293.1, 1505 aa)
  2 L-glutamate + NADP(+) = L-glutamine + 2-oxoglutarate + NADPH + H(+)
- GltB3, Glutamate synthase domain 3 (COG0070; EC 1.4.1.13): BARVI_RS00295 (WP_025277293.1, 1505 aa)
  2 L-glutamate + NADP(+) = L-glutamine + 2-oxoglutarate + NADPH + H(+)
- GltD, NADPH-dependent glutamate synthase small chain (COG0493; EC 1.4.1.13): BARVI_RS00300 (WP_025277294.1, 449 aa), BARVI_RS13505 (WP_025278096.1, 493 aa)
  2 L-glutamate + NADP(+) = L-glutamine + 2-oxoglutarate + NADPH + H(+)
Not found in this genome: GlnA (COG0174)

Pathway or system: Glutamine biosynthesis.
